MapMan bin: Protein translocation > chloroplast > inner envelope TIC translocation system > AAA-ATPase motor complex > FtsH12-FtsHi subcomplex
Species: Phyllostachys edulis
Database: MapMan bin assignment (PLAZA 5.0)
Identifier: 23.1.3.4.1
Parent bin: Protein translocation > chloroplast > inner envelope TIC translocation system > AAA-ATPase motor complex
Child terms with annotated genes: Protein translocation > chloroplast > inner envelope TIC translocation system > AAA-ATPase motor complex > FtsH12-FtsHi subcomplex > component FtsHi (3)

Protein translocation > chloroplast > inner envelope TIC translocation system > AAA-ATPase motor complex > FtsH12-FtsHi subcomplex > component FtsHi (3):
- PH02Gene03993
- PH02Gene16356
- PH02Gene47813
